Reactions with no subsystem in Rhodoferax saidenbachensis DSM 22694
Subsystem of EMBL GEMs Rhodoferax saidenbachensis DSM 22694, a genome-scale metabolic model of Rhodoferax saidenbachensis DSM 22694. It holds 20 reactions and 14 genes.

reaction | equation | compartment | EC | gene rule | PMID
ALCD3: Alcohol dehydrogenase (propanol) | Nicotinamide adenine dinucleotide + 1-Propanol ⇌ H+ + Nicotinamide adenine dinucleotide - reduced + Propanal | cytosol | 1.1.1.202 | WP_029709013.1 or WP_081708737.1 | -
ASR2: Arsenate reductase (thioredoxin) | Arsenate + Reduced thioredoxin → Arsenite + H2O + Oxidized thioredoxin | cytosol | 1.20.4.4 | - | -
CYSS2 | O-Acetyl-L-serine + Thiosulfate → Acetate + S-Sulfo-L-cysteine | cytosol | 2.5.1.47 | WP_029707175.1 | -
SCYSSL_1: SCYSSL | 2 Reduced glutathione + S-Sulfo-L-cysteine ⇌ L-Cysteine + Oxidized glutathione + H+ + Sulfite | cytosol | - | - | -
Growth: Biomass reaction | 0.000215957 10-Formyltetrahydrofolate + 0.497466 L-Alanine + 0.000215957 S-Adenosyl-L-methionine + 0.286451 L-Arginine + 0.233442 L-Asparagine + 0.233442 L-Aspartate + 52.4155 ATP + 0.00504062 Calcium + 0.00504062 Chloride + 0.000557809 Coenzyme A + 9.68419e-05 Co2+ + 0.129292 CTP + 0.000686609 Cu2+ + 0.0886878 L-Cysteine + 0.0253397 DATP + 0.0261638 DCTP + 0.0261638 DGTP + 0.0253397 DTTP + 0.000215957 Flavin adenine dinucleotide oxidized + 0.00650293 Fe2+ + 0.00756142 Fe3+ + 0.254849 L-Glutamine + 0.254849 L-Glutamate + 0.59329 Glycine + 0.208303 GTP + 47.0666 H2O + 0.0917461 L-Histidine + 0.281354 L-Isoleucine + 0.189029 Potassium + 0.436303 L-Leucine + 0.332324 L-Lysine + 0.148832 L-Methionine + 0.00840103 Magnesium + 0.000215957 5,10-Methylenetetrahydrofolate + 0.000669178 Mn2+ + 9.68419e-05 Menaquinol 8 + 0.00177318 Nicotinamide adenine dinucleotide + 0.000432883 Nicotinamide adenine dinucleotide phosphate + 0.179414 L-Phenylalanine + 0.214074 L-Proline + 0.000215957 Pyridoxal 5'-phosphate + 0.000215957 Riboflavin + 0.208977 L-Serine + 0.004201 Sulfate + 0.000215957 5,6,7,8-Tetrahydrofolate + 0.000215957 Thiamine diphosphate + 0.245675 L-Threonine + 0.0550478 L-Tryptophan + 0.133541 L-Tyrosine + 0.0968419 Undecaprenyl-diphospho-N-acetylmuramoyl-(N-acetylglucosamine)-L-ala-D-glu-meso-2,6-diaminopimeloyl-D-ala-D-ala + 0.139553 UTP + 0.409798 L-Valine + 0.000330231 Zinc → 52.2462 ADP + 52.2462 H+ + 52.242 Phosphate + 0.749462 Diphosphate | cytosol | - | - | -
ECOAH5_2: 3 hydroxyacyl CoA dehydratase  3 hydroxydodecanoyl CoA | (S)-3-Hydroxydodecanoyl-CoA ⇌ H2O + Trans Dodec 2 enoyl CoA | cytosol | - | WP_029707856.1 or WP_029707967.1 | -
FLDO: NAD(P)H-flavin oxidoreductase | Reduced FMN + Nicotinamide adenine dinucleotide phosphate → FMN + H+ + Nicotinamide adenine dinucleotide phosphate - reduced | cytosol | 1.5.1.39 | WP_029706322.1 | -
GRXR: Glutaredoxin reductase | Glutaredoxin (oxidized) + 2 Reduced glutathione → Glutaredoxin (reduced) + Oxidized glutathione | cytosol | 1.8.4.2 | WP_029707441.1 or WP_029707763.1 | -
GTHPe_1: Glutathione peroxidase | Oxidized glutathione + 2 H2O ⇌ 2 Reduced glutathione + Hydrogen peroxide | extracellular space | - | WP_029707883.1 | -
HACD1_2: 3 hydroxyacyl CoA dehydrogenase  acetoacetyl CoA | Acetoacetyl-CoA + H+ + Nicotinamide adenine dinucleotide - reduced ⇌ Nicotinamide adenine dinucleotide + S 3 Hydroxybutyryl CoA | cytosol | - | WP_029705384.1 | -
ECOAH1_2: 3 hydroxyacyl CoA dehydratase  3 hydroxybutanoyl CoA | S 3 Hydroxybutyryl CoA ⇌ Crotonoyl-CoA + H2O | cytosol | - | WP_029707856.1 or WP_029707967.1 | -
KAT2: 3-ketoacyl-CoA thiolase | 3-Oxohexanoyl-CoA + Coenzyme A → Acetyl-CoA + Butanoyl-CoA | cytosol | 2.3.1.9 | WP_029706197.1 or WP_029707489.1 | -
HMGCOASi: Hydroxymethylglutaryl CoA synthase (ir) | Acetoacetyl-CoA + Acetyl-CoA + H2O → Coenzyme A + H+ + Hydroxymethylglutaryl CoA | cytosol | 2.3.3.10 | - | -
KAT3: 3-ketoacyl-CoA thiolase | 3-Oxooctanoyl-CoA + Coenzyme A → Acetyl-CoA + Hexanoyl-CoA (n-C6:0CoA) | cytosol | 2.3.1.9 | WP_029707489.1 | -
KAT4: 3-ketoacyl-CoA thiolase | 3-Oxodecanoyl-CoA + Coenzyme A → Acetyl-CoA + Octanoyl-CoA (n-C8:0CoA) | cytosol | 2.3.1.9 | WP_029707489.1 | -
KAT5: 3-ketoacyl-CoA thiolase | 3-Oxododecanoyl-CoA + Coenzyme A → Acetyl-CoA + Decanoyl-CoA (n-C10:0CoA) | cytosol | 2.3.1.9 | WP_029707489.1 | -
KAT6: 3-ketoacyl-CoA thiolase | 3-Oxotetradecanoyl-CoA + Coenzyme A → Acetyl-CoA + Dodecanoyl-CoA (n-C12:0CoA) | cytosol | 2.3.1.9 | WP_029707489.1 | -
KAT7: 3-ketoacyl-CoA thiolase | 3-Oxohexadecanoyl-CoA + Coenzyme A → Acetyl-CoA + Tetradecanoyl-CoA (n-C14:0CoA) | cytosol | 2.3.1.9 | WP_029707489.1 | -
PGM_1: Phosphoglycerate mutase | 3-Phospho-D-glycerate ⇌ D-Glycerate 2-phosphate | cytosol | 5.4.2.12 | WP_029706266.1 | -
XYLI2i: Xylose isomerase | D-Fructose → D-Glucose | cytosol | 5.3.1.5 | WP_029707921.1 | -